One subsystem of AGORA2 Pseudomonas fluorescens F113, a genome-scale metabolic model of Pseudomonas fluorescens F113, version 2.01: 13 reactions and 17 genes.
Reactions are grouped by the subsystem they have in other AGORA2 strains.

1. 4-amino-5-hydroxymethyl-2-methylpyrimidine synthetase
   5-amino-1-(5-phospho-D-ribosyl)imidazole + Water → 4-Amino-5-hydroxymethyl-2-methylpyrimidine + glycolaldehyde + 0.5 O2 + hydrogenphosphate  (cytoplasm)
   Genes: PSF113_RS32990

2. hydroxymethylpyrimidine kinase (ATP), EC 2.7.1.49
   4-Amino-5-hydroxymethyl-2-methylpyrimidine + ATP → 4-Amino-2-methyl-5-phosphomethylpyrimidine + ADP + proton  (cytoplasm)
   Genes: PSF113_RS56470

3. phosphomethylpyrimidine kinase, EC 2.7.4.7
   4-Amino-2-methyl-5-phosphomethylpyrimidine + ATP → 2-Methyl-4-amino-5-hydroxymethylpyrimidine diphosphate + ADP  (cytoplasm)
   Genes: 1114970.3.5242_18.peg

4. thiamine-phosphate diphosphorylase, EC 2.5.1.3
   2-Methyl-4-amino-5-hydroxymethylpyrimidine diphosphate + 4-Methyl-5-(2-phosphoethyl)-thiazole + proton → Diphosphate + Thiamin monophosphate  (cytoplasm)
   Genes: PSF113_RS56475

5. thiamine-phosphate kinase, EC 2.7.4.16
   ATP + Thiamin monophosphate → ADP + Thiamine diphosphate  (cytoplasm)
   Genes: PSF113_RS56990

6. Thiamine-phosphate diphosphorylase
   2-Methyl-4-amino-5-hydroxymethylpyrimidine diphosphate + 4-Methyl-5-[2-(phosphonooxy)ethyl]-1,3-thiazole-2-carboxylate + 2 proton ⇌ Carbon dioxide + Diphosphate + Thiamin monophosphate  (cytoplasm)
   Genes: 1114970.3.5243_5.peg

7. 4-amino-2-methyl-5-phosphomethylpyrimidine synthetase
   5-amino-1-(5-phospho-D-ribosyl)imidazole + Water + Nicotinamide adenine dinucleotide → 4-Amino-2-methyl-5-phosphomethylpyrimidine + 2 Formate + 3 proton + Nicotinamide adenine dinucleotide - reduced  (cytoplasm)

8. 4-amino-2-methyl-5-phosphomethylpyrimidine synthetase
   5-amino-1-(5-phospho-D-ribosyl)imidazole + S-Adenosyl-L-methionine → 4-Amino-2-methyl-5-phosphomethylpyrimidine + carbon monoxide + 5-Deoxyadenosine + Formate + 2 proton + L-methionine  (cytoplasm)
   Genes: 1114970.3.546_16.peg

9. Glycine oxidase, EC 1.4.3.19
   Glycine + O2 → Hydrogen peroxide + Iminoglycine  (cytoplasm)
   Genes: 1114970.3.14.peg or 1114970.3.5131.peg

10. Thiazole synthase
   1-deoxy-D-xylulose 5-phosphate + Iminoglycine + Thiocarboxy-[ThiS protein] ⇌ 2-[(2R,5Z)-2-Carboxy-4-methylthiazol-5(2H)-ylidene]ethyl phosphate + 2 Water + proton + [ThiS protein]  (cytoplasm)
   Genes: 1114970.3.5670.peg

11. Glycine oxidase, EC 1.4.3.19, 1.4.3.3
   Glycine + Water + O2 → glyoxylate + Hydrogen peroxide + Ammonium  (cytoplasm)
   Genes: PSF113_RS55955 or PSF113_RS30300

12. tRNA uracil 4-sulfurtransferase
   Adenylyl-[ThiS protein] + S-sulfanylcysteine-[IscS protein] + Nicotinamide adenine dinucleotide phosphate - reduced ⇌ AMP + HS-[IscS protein] + Nicotinamide adenine dinucleotide phosphate + Thiocarboxy-[ThiS protein]  (cytoplasm)
   Genes: 1114970.3.373_20.peg

13. thiazole phosphate synthesis
   ATP + L-cysteine + 1-deoxy-D-xylulose 5-phosphate + L-tyrosine → 4-Hydroxy-benzyl alcohol + 4-Methyl-5-(2-phosphoethyl)-thiazole + L-alanine + AMP + Carbon dioxide + Water + proton + Diphosphate  (cytoplasm)
   Genes: PSF113_RS58585 and unknown genes and PSF113_RS58580 and PSF113_RS39495 and PSF113_RS43610

Genes: PSF113_RS32990, 1114970.3.546_16.peg, 1114970.3.5670.peg, 1114970.3.14.peg, 1114970.3.5131.peg, PSF113_RS55955, PSF113_RS30300, PSF113_RS56470, 1114970.3.5242_18.peg, 1114970.3.373_20.peg, PSF113_RS58585, PSF113_RS58580, PSF113_RS39495, PSF113_RS43610, PSF113_RS56990, PSF113_RS56475, 1114970.3.5243_5.peg

Subsystem: Thiamine metabolism